A KEGG organism pathway
Organism: Hyphomicrobium nitrativorans (Prokaryotes > Bacteria > Alphaproteobacteria > Hyphomicrobium)
Projected from a reference pathway through KEGG orthologs, so not all of it need apply to this organism.

Reaction sequence 1
(1) Uroporphyrinogen III => Precorrin 2. 2 S-Adenosyl-L-methionine + Uroporphyrinogen III <=> 2 S-Adenosyl-L-homocysteine + Precorrin 2 (R03194, EC 2.1.1.107). Catalysed by uroporphyrin-III C-methyltransferase: W911_07145, W911_13015.
(2) Precorrin 2 => Precorrin 3A. S-Adenosyl-L-methionine + Precorrin 2 <=> S-Adenosyl-L-homocysteine + Precorrin 3A + H+ (R03948, EC 2.1.1.130). Catalysed by precorrin-2/cobalt-factor-2 C20-methyltransferase: W911_07185.
(3) Precorrin 3A => Precorrin 3B. Precorrin 3A + Oxygen + NADH + H+ <=> Precorrin 3B + NAD+ + H2O (R05217, EC 1.14.13.83). Catalysed by precorrin-3B synthase: W911_07195.
(4) Precorrin 3B => Precorrin 4. S-Adenosyl-L-methionine + Precorrin 3B <=> S-Adenosyl-L-homocysteine + Precorrin 4 (R05180, EC 2.1.1.131). Catalysed by precorrin-3B C17-methyltransferase / cobalt-factor III methyltransferase: W911_07180.
(5) Precorrin 4 => Precorrin 5. S-Adenosyl-L-methionine + Precorrin 4 <=> S-Adenosyl-L-homocysteine + Precorrin 5 (R05181, EC 2.1.1.133). Catalysed by precorrin-4/cobalt-precorrin-4 C11-methyltransferase: W911_07160.
(6) Precorrin 5 => Precorrin 6X. Precorrin 6X + Acetate + S-Adenosyl-L-homocysteine <=> Precorrin 5 + S-Adenosyl-L-methionine + H2O (R05219, EC 2.1.1.152). Catalysed by precorrin-6A synthase: W911_07150.
(7) Precorrin 6X => Precorrin 6Y. Precorrin 6Y + NADP+ <=> Precorrin 6X + NADPH + H+ (R05150, EC 1.3.1.54). Catalysed by precorrin-6A/cobalt-precorrin-6A reductase: W911_07175.
(8) Precorrin 6Y => Precorrin 8X. 2 S-Adenosyl-L-methionine + Precorrin 6Y <=> 2 S-Adenosyl-L-homocysteine + Precorrin 8X + CO2 (R05149, EC 2.1.1.132). Catalysed by precorrin-6B C5,15-methyltransferase / cobalt-precorrin-6B C5,C15-methyltransferase: W911_07170.
(9) Precorrin 8X <=> Hydrogenobyrinate (R05177, EC 5.4.99.61). Catalysed by precorrin-8X/cobalt-precorrin-8 methylmutase: cobH (W911_07190).
(10) Hydrogenobyrinate => Hydrogenobyrinate a,c diamide. Hydrogenobyrinate + 2 L-Glutamine + 2 ATP + 2 H2O <=> Hydrogenobyrinate a,c diamide + 2 Orthophosphate + 2 L-Glutamate + 2 ADP (R05224, EC 6.3.5.9). Catalysed by cobyrinic acid a,c-diamide synthase: W911_07155.
(11) Hydrogenobyrinate a,c diamide => Cob(II)yrinate a,c diamide. Hydrogenobyrinate a,c diamide + Cobalt ion + ATP + H2O <=> Cob(II)yrinate a,c diamide + Orthophosphate + ADP + H+ (R05227, EC 6.6.1.2). Catalysed by cobaltochelatase CobN: W911_06175, W911_07200; cobaltochelatase CobS: W911_00600; cobaltochelatase CobT: W911_00590.

Reaction sequence 2
(1) Cob(II)yrinate a,c diamide => Adenosyl cobyrinate a,c diamide. 2 ATP + 2 Cob(II)yrinate a,c diamide + [Reduced NADPH---hemoprotein reductase] <=> 2 Triphosphate + 2 Adenosyl cobyrinate a,c diamide + [Oxidized NADPH---hemoprotein reductase] (R12184, EC 2.5.1.17). Catalysed by cob(I)alamin adenosyltransferase: W911_02425; cob(I)alamin adenosyltransferase: W911_07215.
(2) Adenosyl cobyrinate a,c diamide => Adenosyl cobyrinate hexaamide. Adenosyl cobyrinate a,c diamide + 4 L-Glutamine + 4 ATP + 4 H2O <=> Adenosyl cobyrinate hexaamide + 4 L-Glutamate + 4 Orthophosphate + 4 ADP (R05225, EC 6.3.5.10). Catalysed by adenosylcobyric acid synthase: W911_07220.
(3) Adenosyl cobyrinate hexaamide => Adenosyl cobinamide. ATP + Adenosyl cobyrinate hexaamide + (R)-1-Aminopropan-2-ol <=> ADP + Orthophosphate + Adenosyl cobinamide (R07302, EC 6.3.1.10). Catalysed by cobalamin biosynthesis protein CobC: W911_08900; adenosylcobinamide-phosphate synthase: W911_08895, W911_13020.
(4) Adenosyl cobinamide => Adenosyl cobinamide phosphate. Adenosyl cobinamide + ATP <=> Adenosyl cobinamide phosphate + ADP (R05221, EC 2.7.1.156). Catalysed by adenosylcobinamide kinase / adenosylcobinamide-phosphate guanylyltransferase: W911_08890. Alternatively: Adenosyl cobinamide + GTP <=> Adenosyl cobinamide phosphate + GDP (R06558, EC 2.7.1.156). Catalysed by adenosylcobinamide kinase / adenosylcobinamide-phosphate guanylyltransferase: W911_08890.
Alternative to steps 3-4: Adenosyl cobyrinate hexaamide => Adenosyl cobinamide phosphate. Adenosyl cobyrinate hexaamide + D-1-Aminopropan-2-ol O-phosphate + ATP <=> Adenosyl cobinamide phosphate + ADP + Orthophosphate (R06529, EC 6.3.1.10). Catalysed by cobalamin biosynthesis protein CobC: W911_08900; adenosylcobinamide-phosphate synthase: W911_08895, W911_13020.
(5) Adenosyl cobinamide phosphate => Adenosine-GDP-cobinamide. Adenosyl cobinamide phosphate + GTP <=> Adenosine-GDP-cobinamide + Diphosphate (R05222, EC 2.7.7.62). Catalysed by adenosylcobinamide kinase / adenosylcobinamide-phosphate guanylyltransferase: W911_08890.
(6) New starting compound: Dimethylbenzimidazole => N1-(5-Phospho-alpha-D-ribosyl)-5,6-dimethylbenzimidazole. Nicotinate D-ribonucleotide + Dimethylbenzimidazole <=> Nicotinate + N1-(5-Phospho-alpha-D-ribosyl)-5,6-dimethylbenzimidazole + H+ (R04148, EC 2.4.2.21). Catalysed by nicotinate-nucleotide--dimethylbenzimidazole phosphoribosyltransferase: W911_08915.
(7) N1-(5-Phospho-alpha-D-ribosyl)-5,6-dimethylbenzimidazole => alpha-Ribazole. N1-(5-Phospho-alpha-D-ribosyl)-5,6-dimethylbenzimidazole + H2O <=> alpha-Ribazole + Orthophosphate (R04594, EC 3.1.3.73). Catalysed by alpha-ribazole phosphatase: W911_08910.
(8) Adenosine-GDP-cobinamide + alpha-Ribazole => Cobamide coenzyme. Cobamide coenzyme + GMP <=> Adenosine-GDP-cobinamide + alpha-Ribazole (R05223, EC 2.7.8.26). Catalysed by adenosylcobinamide-GDP ribazoletransferase: W911_08905.

Reaction sequence 3 (genes listed for only part of it)
(1) Uroporphyrinogen III => Precorrin 2. Reaction R03194 (W911_07145, W911_13015), as in step 1 of reaction sequence 1.
(2) Precorrin 2 => Sirohydrochlorin. Reaction R03947. No gene is listed for this step.
(3) Sirohydrochlorin => Cobalt-sirohydrochlorin. Reaction R05807. No gene is listed for this step.
(4) Cobalt-sirohydrochlorin => Cobalt-factor III. Cobalt-sirohydrochlorin + S-Adenosyl-L-methionine <=> Cobalt-factor III + S-Adenosyl-L-homocysteine (R05808, EC 2.1.1.151). Catalysed by precorrin-2/cobalt-factor-2 C20-methyltransferase: W911_07185.
(5) Cobalt-factor III => Cobalt-precorrin 4. S-Adenosyl-L-methionine + Cobalt-factor III + Reduced acceptor <=> S-Adenosyl-L-homocysteine + Cobalt-precorrin 4 + Acceptor (R11580, EC 2.1.1.272). Catalysed by precorrin-3B C17-methyltransferase / cobalt-factor III methyltransferase: W911_07180.
(6) Cobalt-precorrin 4 => Cobalt-precorrin 5A. Cobalt-precorrin 4 + S-Adenosyl-L-methionine <=> Cobalt-precorrin 5A + S-Adenosyl-L-homocysteine (R05810, EC 2.1.1.271). Catalysed by precorrin-4/cobalt-precorrin-4 C11-methyltransferase: W911_07160.
(7) Cobalt-precorrin 5A => Cobalt-precorrin 5B. Cobalt-precorrin 5A + H2O <=> Cobalt-precorrin 5B + Acetaldehyde (R07772, EC 3.7.1.12). Catalysed by cobalt-precorrin 5A hydrolase: W911_07165.
(8) Cobalt-precorrin 5B => Cobalt-precorrin 6. Reaction R07773. No gene is listed for this step.
(9) Cobalt-precorrin 6 => Cobalt-dihydro-precorrin 6. Cobalt-precorrin 6 + NADH + H+ <=> Cobalt-dihydro-precorrin 6 + NAD+ (R05812, EC 1.3.1.106). Catalysed by precorrin-6A/cobalt-precorrin-6A reductase: W911_07175.
(10) Cobalt-dihydro-precorrin 6 => Cobalt-precorrin 7. Cobalt-dihydro-precorrin 6 + S-Adenosyl-L-methionine <=> Cobalt-precorrin 7 + S-Adenosyl-L-homocysteine + CO2 (R07774, EC 2.1.1.196). Catalysed by precorrin-6B C5,15-methyltransferase / cobalt-precorrin-6B C5,C15-methyltransferase: W911_07170.
(11) Cobalt-precorrin 7 => Cobalt-precorrin 8. Cobalt-precorrin 7 + S-Adenosyl-L-methionine <=> Cobalt-precorrin 8 + S-Adenosyl-L-homocysteine (R07775, EC 2.1.1.289). Catalysed by precorrin-6B C5,15-methyltransferase / cobalt-precorrin-6B C5,C15-methyltransferase: W911_07170.
(12) Cobalt-precorrin 8 <=> Cobyrinate (R05814, EC 5.4.99.60). Catalysed by precorrin-8X/cobalt-precorrin-8 methylmutase: cobH.
(13) Cobyrinate => Cob(II)yrinate a,c diamide. Cobyrinate + 2 L-Glutamine + 2 ATP + 2 H2O <=> Cob(II)yrinate a,c diamide + 2 L-Glutamate + 2 ADP + 2 Orthophosphate (R05815, EC 6.3.5.11). Catalysed by cobyrinic acid a,c-diamide synthase: W911_07155.

Reaction sequence 4 (genes listed for only part of it)
(1) L-Glutamate => L-Glutamyl-tRNA(Glu). tRNA(Glu) + L-Glutamate + ATP <=> L-Glutamyl-tRNA(Glu) + Diphosphate + AMP (R05578, EC 6.1.1.17). Catalysed by glutamyl-tRNA synthetase: W911_08685, W911_11215.
(2) L-Glutamyl-tRNA(Glu) => (S)-4-Amino-5-oxopentanoate. Reaction R04109. No gene is listed for this step.
(3) (S)-4-Amino-5-oxopentanoate => 5-Aminolevulinate. Reaction R02272. No gene is listed for this step.
(4) 5-Aminolevulinate => Porphobilinogen. 2 5-Aminolevulinate <=> Porphobilinogen + 2 H2O (R00036, EC 4.2.1.24). Catalysed by porphobilinogen synthase: W911_09305.
(5) Porphobilinogen => Hydroxymethylbilane. 4 Porphobilinogen + H2O <=> Hydroxymethylbilane + 4 Ammonia (R00084, EC 2.5.1.61). Catalysed by hydroxymethylbilane synthase: W911_01220.
(6) Hydroxymethylbilane => Uroporphyrinogen III. Hydroxymethylbilane <=> Uroporphyrinogen III + H2O (R03165, EC 4.2.1.75). Catalysed by uroporphyrinogen-III synthase: W911_01215.
(7) Uroporphyrinogen III => Coproporphyrinogen III. Uroporphyrinogen III <=> Coproporphyrinogen III + 4 CO2 (R03197, EC 4.1.1.37). Catalysed by uroporphyrinogen decarboxylase: W911_01875.
(8) Coproporphyrinogen III => Protoporphyrinogen IX. Coproporphyrinogen III + Oxygen <=> Protoporphyrinogen IX + 2 CO2 + 2 H2O (R03220, EC 1.3.3.3). Catalysed by coproporphyrinogen III oxidase: W911_14955. Alternatively: Coproporphyrinogen III + 2 S-Adenosyl-L-methionine <=> Protoporphyrinogen IX + 2 CO2 + 2 L-Methionine + 2 5'-Deoxyadenosine (R06895, EC 1.3.98.3). Catalysed by oxygen-independent coproporphyrinogen III oxidase: W911_07830.
(9) Protoporphyrinogen IX => Protoporphyrin. Protoporphyrinogen IX + 3 Acceptor <=> Protoporphyrin + 3 Reduced acceptor (R12605, EC 1.3.99.-). Catalysed by protoporphyrinogen IX oxidase: W911_01880.
(10) Protoporphyrin => Heme. Protoporphyrin + Fe2+ <=> Heme + 2 H+ (R00310, EC 4.98.1.1). Catalysed by protoporphyrin/coproporphyrin ferrochelatase: hemH (W911_10820).

Further reactions
Coproporphyrin III => Fe-coproporphyrin III. Fe-coproporphyrin III + 2 H+ <=> Coproporphyrin III + Fe2+ (R11329, EC 4.99.1.9). Catalysed by protoporphyrin/coproporphyrin ferrochelatase: hemH.
Glycine => 5-Aminolevulinate. Succinyl-CoA + Glycine <=> 5-Aminolevulinate + CoA + CO2 (R00830, EC 2.3.1.37). Catalysed by 5-aminolevulinate synthase: W911_09330.
Cob(I)yrinate a,c diamide => Adenosyl cobyrinate a,c diamide. Cob(I)yrinate a,c diamide + ATP <=> Adenosyl cobyrinate a,c diamide + Triphosphate (R05220, EC 2.5.1.17). Catalysed by cob(I)alamin adenosyltransferase: W911_02425; cob(I)alamin adenosyltransferase: W911_07215.
Uroporphyrinogen I => Coproporphyrinogen I. Uroporphyrinogen I <=> Coproporphyrinogen I + 4 CO2 (R04972, EC 4.1.1.37). Catalysed by uroporphyrinogen decarboxylase: W911_01875.
Fe2+ => Fe3+. Oxygen + 4 Fe2+ + 4 H+ <=> 4 Fe3+ + 2 H2O (R00078, EC 1.16.3.1). Catalysed by bacterioferritin: W911_14840.
Heme => Heme O. Heme + H2O + trans,trans-Farnesyl diphosphate <=> Heme O + Diphosphate (R07411, EC 2.5.1.141). Catalysed by heme o synthase: W911_05460.
Heme O => Heme A. Heme O + H2O + 2 Acceptor <=> Heme A + 2 Reduced acceptor (R07412, EC 1.17.99.9). Catalysed by heme a synthase: W911_14765.
Heme => Biliverdin-IX-delta + Fe2+. Heme + 3 Reduced acceptor + 3 Oxygen <=> Biliverdin-IX-delta + CO + Fe2+ + 3 Acceptor + 3 H2O (R11816, EC 1.14.99.58). Catalysed by heme oxygenase (biliverdin-IX-beta and delta-forming): W911_00065.
Heme => Biliverdin-IX-beta + Fe2+. Heme + 3 Reduced acceptor + 3 Oxygen <=> Biliverdin-IX-beta + CO + Fe2+ + 3 Acceptor + 3 H2O (R11817, EC 1.14.99.58). Catalysed by heme oxygenase (biliverdin-IX-beta and delta-forming): W911_00065.
Cob(I)alamin => Cobamide coenzyme. ATP + Cob(I)alamin <=> Triphosphate + Cobamide coenzyme (R01492, EC 2.5.1.17). Catalysed by cob(I)alamin adenosyltransferase: W911_02425; cob(I)alamin adenosyltransferase: W911_07215.
Cobinamide => Adenosyl cobinamide. ATP + Cobinamide <=> Triphosphate + Adenosyl cobinamide (R07268, EC 2.5.1.17). Catalysed by cob(I)alamin adenosyltransferase: W911_02425; cob(I)alamin adenosyltransferase: W911_07215.

This pathway is Porphyrin metabolism - Hyphomicrobium nitrativorans.
KEGG pathway hni00860
Class: Metabolism > Metabolism of cofactors and vitamins

Modules complete in this genome
Cobalamin biosynthesis, cobyrinate a,c-diamide => cobalamin (M00122)
Cobalamin biosynthesis, aerobic, uroporphyrinogen III => precorrin 2 => cobyrinate a,c-diamide (M00925)
